A KEGG organism pathway
Organism: Parasalinivibrio latis (Prokaryotes > Bacteria > other Gammaproteobacteria > Parasalinivibrio)
Projected from a reference pathway through KEGG orthologs, so not all of it need apply to this organism.
Only part of this genome's gene assignments is listed here.

Reaction sequence 1:
(1) Choline => Betaine aldehyde. Choline + Acceptor <=> Betaine aldehyde + Reduced acceptor (R01025, EC 1.1.99.1). Catalysed by choline dehydrogenase: betA (NF212_23145).
(2) Betaine aldehyde => Betaine. Betaine aldehyde + NAD+ + H2O <=> Betaine + NADH + 2 H+ (R02565, EC 1.2.1.8). Catalysed by betaine-aldehyde dehydrogenase: betB (NF212_23150). Alternatively: Betaine aldehyde + NADP+ + H2O <=> Betaine + NADPH + 2 H+ (R02566, EC 1.2.1.8). Catalysed by betaine-aldehyde dehydrogenase: betB.

Further reactions:
5,10-Methylenetetrahydrofolate <=> 5,10-Methenyltetrahydrofolate. 5,10-Methylenetetrahydrofolate + NADP+ <=> 5,10-Methenyltetrahydrofolate + NADPH (R01220, EC 1.5.1.5). Catalysed by methylenetetrahydrofolate dehydrogenase (NADP+) / methenyltetrahydrofolate cyclohydrolase: folD (NF212_12455).
5,10-Methenyltetrahydrofolate <=> 10-Formyltetrahydrofolate. 5,10-Methenyltetrahydrofolate + H2O <=> 10-Formyltetrahydrofolate + H+ (R01655, EC 3.5.4.9). Catalysed by methylenetetrahydrofolate dehydrogenase (NADP+) / methenyltetrahydrofolate cyclohydrolase: folD.
L-Methionine => S-Adenosyl-L-methionine. Orthophosphate + Diphosphate + S-Adenosyl-L-methionine <=> ATP + L-Methionine + H2O (R00177, EC 2.5.1.6). Catalysed by S-adenosylmethionine synthetase: metK (NF212_02550).
5-Methyltetrahydrofolate <=> Tetrahydrofolate. 5-Methyltetrahydrofolate + L-Homocysteine <=> Tetrahydrofolate + L-Methionine (R00946, EC 2.1.1.13). Catalysed by 5-methyltetrahydrofolate--homocysteine methyltransferase: metH (NF212_15495).
Tetrahydrofolate <=> 5,10-Methylenetetrahydrofolate. [Protein]-S8-aminomethyldihydrolipoyllysine + Tetrahydrofolate <=> Dihydrolipoylprotein + 5,10-Methylenetetrahydrofolate + Ammonia (R04125, EC 2.1.2.10). Catalysed by glycine cleavage system T protein (aminomethyltransferase): gcvT (NF212_17310).
Dihydrofolate <=> Tetrahydrofolate. Tetrahydrofolate + NAD+ <=> Dihydrofolate + NADH + H+ (R00936, EC 1.5.1.3). Catalysed by dihydrofolate reductase: folA (NF212_15270); dihydromonapterin reductase / dihydrofolate reductase: folM (NF212_24810).
Dihydrofolate <=> Tetrahydrofolate. Tetrahydrofolate + NADP+ <=> Dihydrofolate + NADPH + H+ (R00939, EC 1.5.1.3). Catalysed by dihydrofolate reductase: folA; dihydromonapterin reductase / dihydrofolate reductase: folM.
5,10-Methenyltetrahydrofolate => Folinic acid. Folinic acid <=> 5,10-Methenyltetrahydrofolate + H2O (R02300, EC 2.1.2.10). Catalysed by glycine cleavage system T protein (aminomethyltransferase): gcvT.
5,10-Methenyltetrahydrofolate => Tetrahydrofolate. 5'-Phosphoribosylglycinamide + 5,10-Methenyltetrahydrofolate + H2O <=> 5'-Phosphoribosyl-N-formylglycinamide + Tetrahydrofolate (R04326, EC 2.1.2.2). Catalysed by phosphoribosylglycinamide formyltransferase 1: purN (NF212_13480).
10-Formyltetrahydrofolate => Tetrahydrofolate. 10-Formyltetrahydrofolate + H2O <=> Formate + Tetrahydrofolate (R00944, EC 3.5.1.10). Catalysed by formyltetrahydrofolate deformylase: purU (NF212_11925), purU (NF212_24285).
10-Formyltetrahydrofolate <=> Tetrahydrofolate. 10-Formyltetrahydrofolate + 5'-Phosphoribosylglycinamide <=> Tetrahydrofolate + 5'-Phosphoribosyl-N-formylglycinamide (R04325, EC 2.1.2.2). Catalysed by phosphoribosylglycinamide formyltransferase 1: purN.
10-Formyltetrahydrofolate <=> Tetrahydrofolate. 10-Formyltetrahydrofolate + 1-(5'-Phosphoribosyl)-5-amino-4-imidazolecarboxamide <=> Tetrahydrofolate + 1-(5'-Phosphoribosyl)-5-formamido-4-imidazolecarboxamide (R04560, EC 2.1.2.3). Catalysed by phosphoribosylaminoimidazolecarboxamide formyltransferase / IMP cyclohydrolase: purH (NF212_15990).
Folate => Tetrahydrofolate. Tetrahydrofolate + 2 NAD+ <=> Folate + 2 NADH + 2 H+ (R00937, EC 1.5.1.3). Catalysed by dihydrofolate reductase: folA.
Folate => Tetrahydrofolate. Tetrahydrofolate + 2 NADP+ <=> Folate + 2 NADPH + 2 H+ (R00940, EC 1.5.1.3). Catalysed by dihydrofolate reductase: folA.
Folate <=> Dihydrofolate. Dihydrofolate + NAD+ <=> Folate + NADH + H+ (R02235, EC 1.5.1.3). Catalysed by dihydrofolate reductase: folA.
Folate <=> Dihydrofolate. Dihydrofolate + NADP+ <=> Folate + NADPH + H+ (R02236, EC 1.5.1.3). Catalysed by dihydrofolate reductase: folA.

Other genes on the map:
gcvP (NF212_17335): glycine cleavage system P protein (glycine dehydrogenase) [K00281; EC 1.4.4.2]
gcvH (NF212_02645): glycine cleavage system H protein [K02437]
gcvH (NF212_17330): glycine cleavage system H protein [K02437]

This pathway is One carbon pool by folate - Parasalinivibrio latis.
KEGG pathway plas00670
Class: Metabolism > Metabolism of cofactors and vitamins

Modules complete in this genome:
Betaine biosynthesis, choline => betaine (M00555)
